Phytic acid biosynthesis

Organism: Phyllostachys edulis
Source: Plant Reactome R-PED-9640027; GO: myo-inositol hexakisphosphate biosynthetic process (GO:0010264)

Inferred computationally, by protein orthology, from the curated rice pathway; names of forms and residue numbers follow that pathway's proteins.

Parent pathway: Secondary metabolism
Sub-pathways:
- Phytic acid biosynthesis (lipid-independent)

Members (sub-pathways included) (12): PH01000131G0360, PH01000184G1040, PH01000191G1450, PH01000193G1250, PH01000434G0460, PH01001498G0080, PH01001544G0300, PH01001875G0180, PH01001938G0260, PH01003335G0010, PH01003954G0150, PH01004295G0070